Organism: Amycolatopsis endophytica. Proteins placed by automatic annotation (unreviewed entries).

Member: glycine hydroxymethyltransferase (EC 2.1.2.1). Genes: glyA (HNR02_002336, A0A853B1M3)
  (6R)-5,10-methylene-5,6,7,8-tetrahydrofolate + glycine + H2O = (6S)-5,6,7,8-tetrahydrofolate + L-serine [RHEA:15481]
Member: methylenetetrahydrofolate reductase (NADH) (EC 1.5.1.54); methylenetetrahydrofolate reductase [NAD(P)H] (EC 1.5.1.20). Genes: HNR02_003697 (A0A853B6I4), HNR02_004920 (A0A853BA51)
  (6S)-5-methyl-5,6,7,8-tetrahydrofolate + NAD(+) = (6R)-5,10-methylene-5,6,7,8-tetrahydrofolate + NADH + H(+) [RHEA:19821]
Member: methylenetetrahydrofolate dehydrogenase (NADP(+)) (EC 1.5.1.5); methenyltetrahydrofolate cyclohydrolase (EC 3.5.4.9). Genes: folD (HNR02_001000, A0A853AYG1), folD (HNR02_004916, A0A853B8E8)
  (6R)-5,10-methylene-5,6,7,8-tetrahydrofolate + NADP(+) = (6R)-5,10-methenyltetrahydrofolate + NADPH [RHEA:22812]
  (6R)-5,10-methenyltetrahydrofolate + H2O = (6R)-10-formyltetrahydrofolate + H(+) [RHEA:23700]
Other members. Genes: HNR02_006341 (A0A853BES0)

Pathway: tetrahydrofolate interconversion (one-carbon metabolism) in Amycolatopsis endophytica.
